A KEGG organism pathway
Organism: Mycolicibacterium sarraceniae (Prokaryotes > Bacteria > Actinomycetota > Mycolicibacterium)
Genes are placed on KEGG's reference pathway by orthology. The organism may not use every step.

Reaction sequence 1
Step 1: Phosphatidate => CDP-diacylglycerol. CTP + Phosphatidate <=> Diphosphate + CDP-diacylglycerol (R01799, EC 2.7.7.41). Catalysed by phosphatidate cytidylyltransferase: cdsA (MSAR_31800).
Step 2: CDP-diacylglycerol => Phosphatidylserine. CDP-diacylglycerol + L-Serine <=> CMP + Phosphatidylserine (R01800, EC 2.7.8.8). Catalysed by CDP-diacylglycerol---serine O-phosphatidyltransferase: pssA (MSAR_22160).
Step 3: Phosphatidylserine => Phosphatidylethanolamine. Phosphatidylserine <=> Phosphatidylethanolamine + CO2 (R02055, EC 4.1.1.65). Catalysed by phosphatidylserine decarboxylase: psd (MSAR_22170).

Further reactions
  1,2-Diacyl-sn-glycerol => Phosphatidate. ATP + 1,2-Diacyl-sn-glycerol <=> ADP + Phosphatidate (R02240, EC 2.7.1.107). Catalysed by diacylglycerol kinase (ATP): MSAR_35110.
  sn-Glycero-3-phosphocholine => sn-Glycerol 3-phosphate + Choline. sn-Glycero-3-phosphocholine + H2O <=> Choline + sn-Glycerol 3-phosphate (R01030, EC 3.1.4.46). Catalysed by glycerophosphoryl diester phosphodiesterase: MSAR_13990.
  sn-Glycerol 3-phosphate <=> Glycerone phosphate. sn-Glycerol 3-phosphate + NAD+ <=> Glycerone phosphate + NADH + H+ (R00842, EC 1.1.1.94). Catalysed by glycerol-3-phosphate dehydrogenase (NAD(P)+): gpsA2 (MSAR_23870), gpsA (MSAR_48580).
  1-Acyl-sn-glycerol 3-phosphate => Phosphatidate. Phosphatidate + CoA <=> 1-Acyl-sn-glycerol 3-phosphate + Acyl-CoA (R02241, EC 2.3.1.51). Catalysed by 1-acyl-sn-glycerol-3-phosphate acyltransferase: MSAR_36050.
  sn-Glycerol 3-phosphate <=> Glycerone phosphate. sn-Glycerol 3-phosphate + NADP+ <=> Glycerone phosphate + NADPH + H+ (R00844, EC 1.1.1.94). Catalysed by glycerol-3-phosphate dehydrogenase (NAD(P)+): gpsA2, gpsA.
  sn-Glycerol 3-phosphate <=> Glycerone phosphate. sn-Glycerol 3-phosphate + FAD <=> Glycerone phosphate + FADH2 (R00848, EC 1.1.5.3). Catalysed by glycerol-3-phosphate dehydrogenase: glpD2 (MSAR_04740), glpD1 (MSAR_35140), MSAR_39960.
  sn-Glycerol 3-phosphate => 1-Acyl-sn-glycerol 3-phosphate. sn-Glycerol 3-phosphate + Acyl-CoA <=> 1-Acyl-sn-glycerol 3-phosphate + CoA (R00851, EC 2.3.1.15). Catalysed by glycerol-3-phosphate O-acyltransferase: MSAR_47100.
  sn-Glycero-3-phosphoethanolamine => Ethanolamine + sn-Glycerol 3-phosphate. sn-Glycero-3-phosphoethanolamine + H2O <=> Ethanolamine + sn-Glycerol 3-phosphate (R01470, EC 3.1.4.46). Catalysed by glycerophosphoryl diester phosphodiesterase: MSAR_13990.
  CDP-diacylglycerol => Phosphatidylglycerophosphate. CDP-diacylglycerol + sn-Glycerol 3-phosphate <=> CMP + Phosphatidylglycerophosphate (R01801, EC 2.7.8.5). Catalysed by CDP-diacylglycerol---glycerol-3-phosphate 3-phosphatidyltransferase: pgsA (MSAR_33070).
  CDP-diacylglycerol + Phosphatidylglycerol => Cardiolipin. Phosphatidylglycerol + CDP-diacylglycerol <=> Cardiolipin + CMP (R02030, EC 2.7.8.41). Catalysed by cardiolipin synthase (CMP-forming): MSAR_38860.

The pathway described above: Glycerophospholipid metabolism - Mycolicibacterium sarraceniae
KEGG pathway msar00564
Class: Metabolism > Lipid metabolism

Modules complete in this genome
  Phosphatidylethanolamine (PE) biosynthesis, PA => PS => PE (M00093)
